Pathway: Cysteine and methionine metabolism - Wenyingzhuangia fucanilytica
KEGG pathway wfu00270
Organism: Wenyingzhuangia fucanilytica (Prokaryotes > Bacteria > Bacteroidota > Wenyingzhuangia)
The steps and any description are KEGG's general ones. This genome's genes are matched to them by orthology.
Class: Metabolism > Amino acid metabolism

[Methionine biosynthesis, aspartate => homoserine => methionine (module M00017, partly present)]
1. L-Aspartate => 4-Phospho-L-aspartate. ATP + L-Aspartate <=> ADP + 4-Phospho-L-aspartate (R00480, EC 2.7.2.4). Catalysed by aspartate kinase: AXE80_08805; bifunctional aspartokinase / homoserine dehydrogenase 1: AXE80_01320, AXE80_04890.
2. 4-Phospho-L-aspartate => L-Aspartate 4-semialdehyde. L-Aspartate 4-semialdehyde + Orthophosphate + NADP+ <=> 4-Phospho-L-aspartate + NADPH + H+ (R02291, EC 1.2.1.11). Catalysed by aspartate-semialdehyde dehydrogenase: AXE80_13800.
3. L-Aspartate 4-semialdehyde <=> L-Homoserine. L-Homoserine + NAD+ <=> L-Aspartate 4-semialdehyde + NADH + H+ (R01773, EC 1.1.1.3). Catalysed by bifunctional aspartokinase / homoserine dehydrogenase 1: AXE80_01320, AXE80_04890. Alternatively: L-Homoserine + NADP+ <=> L-Aspartate 4-semialdehyde + NADPH + H+ (R01775, EC 1.1.1.3). Catalysed by bifunctional aspartokinase / homoserine dehydrogenase 1: AXE80_01320, AXE80_04890.
4. L-Homoserine <=> O-Succinyl-L-homoserine. Succinyl-CoA + L-Homoserine <=> CoA + O-Succinyl-L-homoserine (R01777, EC 2.3.1.46). Catalysed by homoserine O-acetyltransferase/O-succinyltransferase: AXE80_01315.
5. O-Succinyl-L-homoserine => L-Cystathionine. Reaction R03260. No gene is listed for this step.
6. From the product of step 3: L-Homoserine => O-Phospho-L-homoserine. ATP + L-Homoserine <=> ADP + O-Phospho-L-homoserine (R01771, EC 2.7.1.39). Catalysed by homoserine kinase: AXE80_04895.
7. O-Phospho-L-homoserine => L-Cystathionine. Reaction R13363. No gene is listed for this step.
8. L-Cystathionine => L-Homocysteine. Reaction R01286. No gene is listed for this step.
9. L-Homocysteine => L-Methionine. 5-Methyltetrahydrofolate + L-Homocysteine <=> Tetrahydrofolate + L-Methionine (R00946, EC 2.1.1.13). Catalysed by 5-methyltetrahydrofolate--homocysteine methyltransferase: AXE80_08250, AXE80_08255. Alternatively: 5-Methyltetrahydropteroyltri-L-glutamate + L-Homocysteine <=> Tetrahydropteroyltri-L-glutamate + L-Methionine (R04405, EC 2.1.1.14). Catalysed by 5-methyltetrahydropteroyltriglutamate--homocysteine methyltransferase: AXE80_13695.

[Methionine degradation (module M00035, partly present)]
1. L-Methionine => S-Adenosyl-L-methionine. Orthophosphate + Diphosphate + S-Adenosyl-L-methionine <=> ATP + L-Methionine + H2O (R00177, EC 2.5.1.6). Catalysed by S-adenosylmethionine synthetase: AXE80_01305.
2. S-Adenosyl-L-methionine => S-Adenosyl-L-homocysteine. Reaction R04858. No gene is listed for this step.
3. S-Adenosyl-L-homocysteine => L-Homocysteine. S-Adenosyl-L-homocysteine + H2O <=> Adenosine + L-Homocysteine (R00192, EC 3.13.2.1). Catalysed by adenosylhomocysteinase: AXE80_02005.
4. L-Serine + L-Homocysteine => L-Cystathionine. Reaction R01290. No gene is listed for this step.

[Further reactions]
  5'-Methylthioadenosine => 5-Methylthio-D-ribose. 5'-Methylthioadenosine + H2O <=> Adenine + 5-Methylthio-D-ribose (R01401, EC 3.2.2.9). Catalysed by adenosylhomocysteine nucleosidase: AXE80_03955.
  S-Adenosyl-L-homocysteine => S-Ribosyl-L-homocysteine. S-Adenosyl-L-homocysteine + H2O <=> S-Ribosyl-L-homocysteine + Adenine (R00194, EC 3.2.2.9). Catalysed by adenosylhomocysteine nucleosidase: AXE80_03955.
  L-Serine <=> O-Acetyl-L-serine. L-Serine + Acetyl-CoA <=> O-Acetyl-L-serine + CoA (R00586, EC 2.3.1.30). Catalysed by serine O-acetyltransferase: AXE80_09915.
  Methanethiol => L-Methionine. O-Acetyl-L-homoserine + Methanethiol <=> L-Methionine + Acetate (R00651, EC 2.5.1.49). Catalysed by O-acetylhomoserine (thiol)-lyase: AXE80_01310.
  L-Homoserine => O-Acetyl-L-homoserine. Acetyl-CoA + L-Homoserine <=> CoA + O-Acetyl-L-homoserine (R01776, EC 2.3.1.31). Catalysed by homoserine O-acetyltransferase/O-succinyltransferase: AXE80_01315.
  O-Acetyl-L-homoserine => L-Homocysteine. O-Acetyl-L-homoserine + Hydrogen sulfide <=> L-Homocysteine + Acetate (R01287, EC 2.5.1.49). Catalysed by O-acetylhomoserine (thiol)-lyase: AXE80_01310.
  O-Acetyl-L-homoserine => L-Homocysteine. O-Acetyl-L-homoserine + Thiosulfate + Thioredoxin + H+ <=> L-Homocysteine + Sulfite + Thioredoxin disulfide + Acetate (R02026). Catalysed by O-acetylhomoserine (thiol)-lyase: AXE80_01310.
  2-Oxobutanoate <=> (S)-2-Aminobutanoate. (S)-2-Aminobutanoate + 2-Oxoglutarate <=> 2-Oxobutanoate + L-Glutamate (R10991, EC 2.6.1.42). Catalysed by branched-chain amino acid aminotransferase: AXE80_10975, AXE80_11150.
  O-Succinyl-L-homoserine => L-Homocysteine. O-Succinyl-L-homoserine + Hydrogen sulfide <=> L-Homocysteine + Succinate (R01288, EC 2.5.1.-). Catalysed by O-succinylhomoserine sulfhydrylase: AXE80_01325.
  3-Sulfino-L-alanine => 3-Sulfinylpyruvate. 3-Sulfino-L-alanine + 2-Oxoglutarate <=> 3-Sulfinylpyruvate + L-Glutamate (R02619, EC 2.6.1.1). Catalysed by aspartate aminotransferase: AXE80_00780, AXE80_05285.
  L-Cysteine <=> Mercaptopyruvate. L-Cysteine + 2-Oxoglutarate <=> Mercaptopyruvate + Glutamate (R00896, EC 2.6.1.1). Catalysed by aspartate aminotransferase: AXE80_00780, AXE80_05285.
  L-Cysteate <=> 3-Sulfopyruvate. L-Cysteate + 2-Oxoglutarate <=> 3-Sulfopyruvate + L-Glutamate (R02433, EC 2.6.1.1). Catalysed by aspartate aminotransferase: AXE80_00780, AXE80_05285.
  O-Phospho-L-serine <=> 3-Phosphonooxypyruvate. O-Phospho-L-serine + 2-Oxoglutarate <=> 3-Phosphonooxypyruvate + L-Glutamate (R04173, EC 2.6.1.52). Catalysed by phosphoserine aminotransferase: AXE80_05475.
  3-Phosphonooxypyruvate <=> 3-Phospho-D-glycerate. 3-Phospho-D-glycerate + NAD+ <=> 3-Phosphonooxypyruvate + NADH + H+ (R01513, EC 1.1.1.95). Catalysed by D-3-phosphoglycerate dehydrogenase / 2-oxoglutarate reductase: AXE80_05470, AXE80_08435, AXE80_09910.
  O-Acetyl-L-serine => S-Sulfo-L-cysteine. O-Acetyl-L-serine + Thiosulfate <=> S-Sulfo-L-cysteine + Acetate (R03132, EC 2.5.1.144). Catalysed by S-sulfo-L-cysteine synthase (O-acetyl-L-serine-dependent): cysM (AXE80_09920).
  (2R)-3-Sulfolactate <=> 3-Sulfopyruvate. (2R)-3-Sulfolactate + NAD+ <=> 3-Sulfopyruvate + NADH + H+ (R07136, EC 1.1.1.37). Catalysed by malate dehydrogenase: AXE80_12365.
